Anaplerotic Reactions in Moraxella cuniculi DSM 21768
Subsystem of EMBL GEMs Moraxella cuniculi DSM 21768, a genome-scale metabolic model of Moraxella cuniculi DSM 21768. It holds 5 reactions and 5 genes.
The model file names no subsystems; reactions are grouped by the subsystem or pathway that their identifiers have in BiGG, VMH, KEGG or MetaCyc, so a group may be only a fragment of its pathway.

1. Isocitrate lyase, EC 4.1.3.1
   Isocitrate -> Glyoxylate + Succinate  (cytosol)
   Genes: WP_076554972.1

2. Malate synthase, EC 2.3.3.9
   Acetyl-CoA + Glyoxylate + H2O -> CoA + H+ + L-Malate  (cytosol)
   Genes: WP_076554971.1

3. Malic enzyme (NADP), EC 1.1.1.40
   L-Malate + NADP+ -> CO2 + NADPH + Pyruvate  (cytosol)
   Genes: WP_076555992.1

4. Inorganic diphosphatase, EC 3.6.1.1
   H2O + Diphosphate -> H+ + 2 Phosphate  (cytosol)
   Genes: WP_076555009.1

5. Phosphoenolpyruvate carboxykinase, EC 4.1.1.49
   ATP + Oxaloacetate -> ADP + CO2 + Phosphoenolpyruvate  (cytosol)
   Genes: WP_076555348.1